Thiamine diphosphate biosynthesis in Paenibacillus taihuensis

Class: Cofactor biosynthesis. Proteins placed by automatic annotation (unreviewed entries).

Sub-pathway: 4-methyl-5-(2-phosphoethyl)-thiazole from 5-(2-hydroxyethyl)-4-methylthiazole
Step 1 of 1: hydroxyethylthiazole kinase (EC 2.7.1.50). Genes: thiM (A8990_107159, A0A3D9SH06)
  5-(2-hydroxyethyl)-4-methylthiazole + ATP = 4-methyl-5-(2-phosphooxyethyl)-thiazole + ADP + H(+) [RHEA:24212]

Sub-pathway: thiamine phosphate from 4-amino-2-methyl-5-diphosphomethylpyrimidine and 4-methyl-5-(2-phosphoethyl)-thiazole
Step 1 of 1: thiamine phosphate synthase (EC 2.5.1.3). Genes: thiE (A8990_13223, A0A3D9R3H9)
  2-(2-carboxy-4-methylthiazol-5-yl)ethyl phosphate + 4-amino-2-methyl-5-(diphosphooxymethyl)pyrimidine + 2 H(+) = thiamine phosphate + CO2 + diphosphate [RHEA:47848]
  4-methyl-5-(2-phosphooxyethyl)-thiazole + 4-amino-2-methyl-5-(diphosphooxymethyl)pyrimidine + H(+) = thiamine phosphate + diphosphate [RHEA:22328]
  2-[(2R,5Z)-2-carboxy-4-methylthiazol-5(2H)-ylidene]ethyl phosphate + 4-amino-2-methyl-5-(diphosphooxymethyl)pyrimidine + 2 H(+) = thiamine phosphate + CO2 + diphosphate [RHEA:47844]
Step 1 of 1: thiamine phosphate synthase (EC 2.5.1.3). Genes: thiE (A8990_107157, A0A3D9S7B1)
  2-(2-carboxy-4-methylthiazol-5-yl)ethyl phosphate + 4-amino-2-methyl-5-(diphosphooxymethyl)pyrimidine + 2 H(+) = thiamine phosphate + CO2 + diphosphate [RHEA:47848]
  2-[(2R,5Z)-2-carboxy-4-methylthiazol-5(2H)-ylidene]ethyl phosphate + 4-amino-2-methyl-5-(diphosphooxymethyl)pyrimidine + 2 H(+) = thiamine phosphate + CO2 + diphosphate [RHEA:47844]
  4-methyl-5-(2-phosphooxyethyl)-thiazole + 4-amino-2-methyl-5-(diphosphooxymethyl)pyrimidine + H(+) = thiamine phosphate + diphosphate [RHEA:22328]

Sub-pathway: thiamine diphosphate from thiamine phosphate
Step 1 of 1: thiamine-phosphate kinase (EC 2.7.4.16). Genes: thiL (A8990_13746, A0A3D9QWV9)
  thiamine phosphate + ATP = thiamine diphosphate + ADP [RHEA:15913]

Not placed at a step:
Member: glycine oxidase (EC 1.4.3.19). Genes: A8990_13226 (A0A3D9R5E0)
  glycine + O2 + H2O = glyoxylate + H2O2 + NH4(+) [RHEA:11532]
Member: tRNA uracil 4-sulfurtransferase (EC 2.8.1.4). Genes: thiI (A8990_102103, A0A3D9SDS8)
  [ThiI sulfur-carrier protein]-S-sulfanyl-L-cysteine + a uridine in tRNA + 2 reduced [2Fe-2S]-[ferredoxin] + ATP + H(+) = [ThiI sulfur-carrier protein]-L-cysteine + a 4-thiouridine in tRNA + 2 oxidized [2Fe-2S]-[ferredoxin] + AMP + diphosphate [RHEA:24176]
  [ThiS sulfur-carrier protein]-C-terminal Gly-Gly-AMP + S-sulfanyl-L-cysteinyl-[cysteine desulfurase] + AH2 = [ThiS sulfur-carrier protein]-C-terminal-Gly-aminoethanethioate + L-cysteinyl-[cysteine desulfurase] + A + AMP + 2 H(+) [RHEA:43340]
Member: phosphomethylpyrimidine synthase (EC 4.1.99.17). Genes: thiC (A8990_104202, A0A3D9SCR2)
  5-amino-1-(5-phospho-beta-D-ribosyl)imidazole + S-adenosyl-L-methionine = 4-amino-2-methyl-5-(phosphooxymethyl)pyrimidine + CO + 5'-deoxyadenosine + formate + L-methionine + 3 H(+) [RHEA:24840]
Member: thiazole synthase (EC 2.8.1.10). Genes: thiG (A8990_13225, A0A3D9R2M1)
  [ThiS sulfur-carrier protein]-C-terminal-Gly-aminoethanethioate + 2-iminoacetate + 1-deoxy-D-xylulose 5-phosphate = [ThiS sulfur-carrier protein]-C-terminal Gly-Gly + 2-[(2R,5Z)-2-carboxy-4-methylthiazol-5(2H)-ylidene]ethyl phosphate + 2 H2O + H(+) [RHEA:26297]
